Cell cycle > interphase > DNA replication > elongation > DNA polymerase alpha complex > POLA4 primase component
Arabidopsis thaliana, MapMan bin assignment (Mercator4 X4, Ensembl Plants 39)

Identifier: 13.2.2.3.1.4
Parent bin: Cell cycle > interphase > DNA replication > elongation > DNA polymerase alpha complex

Genes assigned to this bin (1):
- POLA3 (DNA primase POLA3)
